One subsystem of EMBL GEMs Porphyrobacter cryptus DSM 12079, a genome-scale metabolic model of Porphyrobacter cryptus DSM 12079: 27 reactions and 18 genes.
The model file names no subsystems; reactions are grouped by the subsystem or pathway that their identifiers have in BiGG, VMH, KEGG or MetaCyc, so a group may be only a fragment of its pathway.

reaction | equation | compartment | EC | gene rule | PMID
D-alanine-D-alanine dipeptidase | D-Alanyl-D-alanine + H2O => 2 D-Alanine | cytosol | 3.4.13.22 | WP_051220962.1 | -
Murein D,D-endopeptidase (murein4px4px4p) (periplasm) | H2O + Three disacharide linked murein units (tetrapeptide crosslinked tetrapeptide (A2pm->D-ala) & tetrapeptide corsslinked tetrapeptide (A2pm->D-ala)) (middle of chain) => Three disacharide linked murein units (tetrapeptide crosslinked tetrapeptide (A2pm->D-ala), one uncrosslinked tetrapaptide) (middle of chain) | periplasm | - | - | -
Murein lytic transglycosylase (murein4px4p4p) (periplasm) | Three disacharide linked murein units (tetrapeptide crosslinked tetrapeptide (A2pm->D-ala), one uncrosslinked tetrapaptide) (middle of chain) => N-Acetyl-D-glucosamine(anhydrous)N-Acetylmuramyl-tetrapeptide + Two disacharide linked murein units, tetrapeptide corsslinked tetrapeptide (A2pm->D-ala) (middle of chain) | periplasm | - | WP_027442018.1 or WP_036857742.1 or WP_051221258.1 or WP_084625019.1 or WP_084625073.1 | -
N-Acetyl-D-glucosamine(anhydrous)N-Acetylmuramyl-tetrapeptide amidase (periplasm) | N-Acetyl-D-glucosamine(anhydrous)N-Acetylmuramyl-tetrapeptide + H2O => L-alanine-D-glutamate-meso-2,6-diaminoheptanedioate-D-alanine + N-Acetyl-D-glucosamine(anhydrous)N-Acetylmuramic acid | periplasm | - | WP_027442098.1 | -
Tetrapeptide (LalaDgluMdapDala) transport via ABC system (periplasm) | ATP [cytosol] + H2O [cytosol] + L-alanine-D-glutamate-meso-2,6-diaminoheptanedioate-D-alanine [periplasm] => L-alanine-D-glutamate-meso-2,6-diaminoheptanedioate-D-alanine [cytosol] + ADP [cytosol] + H+ [cytosol] + Phosphate [cytosol] | several | - | - | -
Tetrapeptide L,D-carboxypeptidase | L-alanine-D-glutamate-meso-2,6-diaminoheptanedioate-D-alanine + H2O => L-alanine-D-glutamate-meso-2,6-diaminoheptanedioate + D-Alanine | cytosol | - | WP_027442178.1 | -
UDP-N-acetylmuramate:L-alanyl-gamma-D-glutamyl-meso-diaminopimelate ligase | L-alanine-D-glutamate-meso-2,6-diaminoheptanedioate + ATP + UDP-N-acetylmuramate => ADP + H+ + Phosphate + UDP-N-acetylmuramoyl-L-alanyl-D-gamma-glutamyl-meso-2,6-diaminopimelate | cytosol | - | - | -
GlcNAc-anhMurNAc transport in via proton symport (periplasm) | N-Acetyl-D-glucosamine(anhydrous)N-Acetylmuramic acid [periplasm] + H+ [periplasm] => N-Acetyl-D-glucosamine(anhydrous)N-Acetylmuramic acid [cytosol] + H+ [cytosol] | several | - | WP_051220838.1 | -
N-Acetyl-D-glucosamine(anhydrous)N-Acetylmuramyl beta -1,4-N-acetylglucosaminidase | N-Acetyl-D-glucosamine(anhydrous)N-Acetylmuramic acid + H2O => N-Acetyl-D-glucosamine + 1,6-anhydrous-N-Acetylmuramate | cytosol | - | WP_027444239.1 or WP_036857983.1 | -
N-acetylglucosamine kinase | N-Acetyl-D-glucosamine + ATP => N-Acetyl-D-glucosamine 6-phosphate + ADP + H+ | cytosol | 2.7.1.59 | - | -
1,6-anhydrous-N-Acetylmuramate kinase | 1,6-anhydrous-N-Acetylmuramate + ATP + H2O => N-acetylmuramate 6-phosphate + ADP + H+ | cytosol | - | - | -
GlcNAc-anhMurNAc tetrapeptide transport in via proton symport (periplasm) | N-Acetyl-D-glucosamine(anhydrous)N-Acetylmuramyl-tetrapeptide [periplasm] + H+ [periplasm] => N-Acetyl-D-glucosamine(anhydrous)N-Acetylmuramyl-tetrapeptide [cytosol] + H+ [cytosol] | several | - | WP_051220838.1 | -
N-Acetyl-D-glucosamine(anhydrous)N-Acetylmuramyl-tetrapeptide amidase | N-Acetyl-D-glucosamine(anhydrous)N-Acetylmuramyl-tetrapeptide + H2O => L-alanine-D-glutamate-meso-2,6-diaminoheptanedioate-D-alanine + N-Acetyl-D-glucosamine(anhydrous)N-Acetylmuramic acid | cytosol | - | WP_036857975.1 | -
N-Acetyl-D-glucosamine(anhydrous)N-Acetylmuramyl-tetrapeptide L,D-carboxypeptidase | N-Acetyl-D-glucosamine(anhydrous)N-Acetylmuramyl-tetrapeptide + H2O => D-Alanine + N-Acetyl-D-glucosamine(anhydrous)N-Acetylmuramyl-tripeptide | cytosol | - | WP_027442178.1 | -
N-Acetyl-D-glucosamine(anhydrous)N-Acetylmuramyl-tripeptide amidase | N-Acetyl-D-glucosamine(anhydrous)N-Acetylmuramyl-tripeptide + H2O => L-alanine-D-glutamate-meso-2,6-diaminoheptanedioate + N-Acetyl-D-glucosamine(anhydrous)N-Acetylmuramic acid | cytosol | - | WP_036857975.1 | -
N-Acetyl-D-glucosamine(anhydrous)N-Acetylmuramyl-tripeptide beta -1,4-N-acetylglucosaminidase | N-Acetyl-D-glucosamine(anhydrous)N-Acetylmuramyl-tripeptide + H2O => N-Acetyl-D-glucosamine + 1,6-anhydrous-N-Acetylmuramyl-tripeptide | cytosol | - | WP_027444239.1 or WP_036857983.1 | -
Anhydrous-N-Acetylmuramyl-tripeptide amidase | 1,6-anhydrous-N-Acetylmuramyl-tripeptide + H2O => L-alanine-D-glutamate-meso-2,6-diaminoheptanedioate + 1,6-anhydrous-N-Acetylmuramate | cytosol | - | WP_036857975.1 | -
N-Acetyl-D-glucosamine(anhydrous)N-Acetylmuramyl-tetrapeptide beta -1,4-N-acetylglucosaminidase | N-Acetyl-D-glucosamine(anhydrous)N-Acetylmuramyl-tetrapeptide + H2O => N-Acetyl-D-glucosamine + 1,6-anhydrous-N-Acetylmuramyl-tetrapeptide | cytosol | - | WP_027444239.1 or WP_036857983.1 | -
Anhydrous-N-Acetylmuramyl-tetrapeptide amidase | 1,6-anhydrous-N-Acetylmuramyl-tetrapeptide + H2O => L-alanine-D-glutamate-meso-2,6-diaminoheptanedioate-D-alanine + 1,6-anhydrous-N-Acetylmuramate | cytosol | - | WP_036857975.1 | -
Anhydrous-N-Acetylmuramyl-tetrapeptide L,D-carboxypeptidase | 1,6-anhydrous-N-Acetylmuramyl-tetrapeptide + H2O => D-Alanine + 1,6-anhydrous-N-Acetylmuramyl-tripeptide | cytosol | - | WP_027442178.1 | -
Murein D,D-endopeptidase (murein4px4p) (periplasm) | H2O + Two disacharide linked murein units, tetrapeptide corsslinked tetrapeptide (A2pm->D-ala) (middle of chain) => Two linked disacharide tetrapeptide murein units (uncrosslinked, middle of chain) | periplasm | - | - | -
Murein lytic transglycosylase (murein4p4p) (periplasm) | Two linked disacharide tetrapeptide murein units (uncrosslinked, middle of chain) => 2 N-Acetyl-D-glucosamine(anhydrous)N-Acetylmuramyl-tetrapeptide | periplasm | - | WP_027442018.1 or WP_036857742.1 or WP_051221258.1 or WP_084625019.1 or WP_084625073.1 | -
Murein L,D-endopeptidase (murein5px3p) (periplasm) | H2O + Two disacharide linked murein units, pentapeptide corsslinked tripeptide (A2pm->A2pm) (middle of chain) => Two linked disacharide pentapeptide and tripeptide murein units (uncrosslinked, middle of chain) | periplasm | - | WP_027443381.1 or WP_027444007.1 or WP_027444262.1 or WP_036857469.1 or WP_036857635.1 or WP_084625102.1 | -
Murein lytic transglycosylase (murein4p3p) (periplasm) | Two linked disacharide tetrapeptide and tripeptide murein units (uncrosslinked, middle of chain) => N-Acetyl-D-glucosamine(anhydrous)N-Acetylmuramyl-tripeptide + N-Acetyl-D-glucosamine(anhydrous)N-Acetylmuramyl-tetrapeptide | periplasm | - | WP_027442018.1 or WP_036857742.1 or WP_051221258.1 or WP_084625019.1 or WP_084625073.1 | -
N-Acetyl-D-glucosamine(anhydrous)N-Acetylmuramyl-tripeptide amidase (periplasm) | N-Acetyl-D-glucosamine(anhydrous)N-Acetylmuramyl-tripeptide + H2O => L-alanine-D-glutamate-meso-2,6-diaminoheptanedioate + N-Acetyl-D-glucosamine(anhydrous)N-Acetylmuramic acid | periplasm | - | WP_027442098.1 | -
GlcNAc-anhMurNAc tripeptide transport in via proton symport (periplasm) | N-Acetyl-D-glucosamine(anhydrous)N-Acetylmuramyl-tripeptide [periplasm] + H+ [periplasm] => N-Acetyl-D-glucosamine(anhydrous)N-Acetylmuramyl-tripeptide [cytosol] + H+ [cytosol] | several | - | WP_051220838.1 | -
Murein lytic transglycosylase (murein3p3p) (periplasm) | Two linked disacharide tripeptide murein units (uncrosslinked, middle of chain) => 2 N-Acetyl-D-glucosamine(anhydrous)N-Acetylmuramyl-tripeptide | periplasm | - | WP_027442018.1 or WP_036857742.1 or WP_051221258.1 or WP_084625019.1 or WP_084625073.1 | -

Subsystem: Murein Recycling